Glyoxylate cycle in Trichophyton tonsurans CBS 112818

Class: Carbohydrate metabolism. Proteins placed by automatic annotation (unreviewed entries).

Sub-pathway: (S)-malate from isocitrate
Step 2 of 2: malate synthase (EC 2.3.3.9). Genes: TESG_00851 (F2RPR9)
  glyoxylate + acetyl-CoA + H2O = (S)-malate + CoA + H(+) [RHEA:18181]
